Organism: Phragmitibacter flavus. Proteins placed by automatic annotation (unreviewed entries).

Sub-pathway: spermidine from putrescine
Step 1 of 1: spermidine synthase (EC 2.5.1.16). Genes: speE (FEM03_21775, A0A5R8K8Q2), speE (FEM03_06800, A0A5R8KG03)
  S-adenosyl 3-(methylsulfanyl)propylamine + putrescine = S-methyl-5'-thioadenosine + spermidine + H(+) [RHEA:12721]

Pathway: spermidine biosynthesis (amine and polyamine biosynthesis) in Phragmitibacter flavus.
